Isoprenoid biosynthesis in Agrobacterium fabrum C58

Genome GCF_000092025.1 (Alphaproteobacteria); 11 of 18 orthologous groups present.

- GlpA, Glycerol-3-phosphate dehydrogenase (COG0578; EC 1.1.5.3): ATU_RS16595 (WP_010973158.1, 515 aa), ATU_RS18045 (WP_010973396.1, 574 aa), ATU_RS18155 (WP_010973410.1, 507 aa)
- GpsA, Glycerol-3-phosphate dehydrogenase (COG0240; EC 1.1.1.94): ATU_RS12900 (WP_010972464.1, 327 aa), ATU_RS23075 (WP_010974826.1, 413 aa)
- DAK1, Dihydroxyacetone kinase (COG2376; EC 2.7.1.29;EC 2.7.1.121): ATU_RS16415 (WP_010973126.1, 564 aa)
- LldD, Isopentenyl-diphosphate delta-isomerase (COG1304; EC 5.3.3.2): ATU_RS11315 (WP_035255896.1, 377 aa), ATU_RS18015 (WP_010973391.1, 381 aa)
- Dxr, 1-deoxy-D-xylulose 5-phosphate reductoisomerase (COG0743; EC 1.1.1.267): ATU_RS12715 (WP_010972436.1, 397 aa)
- IspA, Geranylgeranyl pyrophosphate synthase (COG0142; EC 2.5.1.10): ATU_RS03105 (WP_010971026.1, 338 aa), ATU_RS13250 (WP_010972518.1, 304 aa)
- IspD, 2-C-methyl-D-erythritol 4-phosphate cytidylyltransferase (COG1211; EC 2.7.7.60): ATU_RS07110 (WP_010971626.1, 395 aa)
- IspE, 4-diphosphocytidyl-2-C-methyl-D-erythritol 2-phosphate synthase (COG1947; EC 2.7.1.148): ATU_RS03095 (WP_010971024.1, 299 aa)
- IspF, 2-C-methyl-D-erythritol 2,4-cyclodiphosphate synthase (COG0245; EC 4.6.1.12): ATU_RS07110 (WP_010971626.1, 395 aa)
- IspG, 4-hydroxy-3-methylbut-2-enyl diphosphate synthase IspG/GcpE (COG0821; EC 1.17.7.1;EC 1.17.7.3): ATU_RS13260 (WP_010972519.1, 416 aa)
- IspH, 4-Hydroxy-3-methylbut-2-enyl diphosphate reductase IspH (COG0761; EC 1.17.7.4): ATU_RS03820 (WP_010971140.1, 348 aa)
Not found in this genome: GldA (COG0371), PksG (COG3425), HMG1 (COG1257), ERG12 (COG1577), ERG8 (COG3890), MVD1 (COG3407), Idi (COG1443)
